One carbon pool by folate - Bergeyella porcorum
KEGG pathway bpor00670
Organism: Bergeyella porcorum (Prokaryotes > Bacteria > Bacteroidota > Bergeyella)
The steps and any description are KEGG's general ones. This genome's genes are matched to them by orthology.
Class: Metabolism > Metabolism of cofactors and vitamins

C1-unit interconversion, prokaryotes (module M00140, complete in this genome)
(1) Tetrahydrofolate <=> 5,10-Methylenetetrahydrofolate. 5,10-Methylenetetrahydrofolate + Glycine + H2O <=> Tetrahydrofolate + L-Serine (R00945, EC 2.1.2.1). Catalysed by glycine hydroxymethyltransferase: glyA (BPO_0860).
(2) 5,10-Methylenetetrahydrofolate <=> 5,10-Methenyltetrahydrofolate. 5,10-Methylenetetrahydrofolate + NADP+ <=> 5,10-Methenyltetrahydrofolate + NADPH (R01220, EC 1.5.1.5). Catalysed by methylenetetrahydrofolate dehydrogenase (NADP+) / methenyltetrahydrofolate cyclohydrolase: folD (BPO_1620).
(3) 5,10-Methenyltetrahydrofolate <=> 10-Formyltetrahydrofolate. 5,10-Methenyltetrahydrofolate + H2O <=> 10-Formyltetrahydrofolate + H+ (R01655, EC 3.5.4.9). Catalysed by methylenetetrahydrofolate dehydrogenase (NADP+) / methenyltetrahydrofolate cyclohydrolase: folD.
(4) 10-Formyltetrahydrofolate <=> Tetrahydrofolate. Tetrahydrofolate + Formate + ATP <=> ADP + Orthophosphate + 10-Formyltetrahydrofolate (R00943, EC 6.3.4.3). Catalysed by formate--tetrahydrofolate ligase: fhs (BPO_0361).

Further reactions
5-Methyltetrahydrofolate <=> Tetrahydrofolate. 5-Methyltetrahydrofolate + L-Homocysteine <=> Tetrahydrofolate + L-Methionine (R00946, EC 2.1.1.13). Catalysed by 5-methyltetrahydrofolate--homocysteine methyltransferase: BPO_1977, BPO_1975.
Tetrahydrofolate <=> 5,10-Methylenetetrahydrofolate. [Protein]-S8-aminomethyldihydrolipoyllysine + Tetrahydrofolate <=> Dihydrolipoylprotein + 5,10-Methylenetetrahydrofolate + Ammonia (R04125, EC 2.1.2.10). Catalysed by glycine cleavage system T protein (aminomethyltransferase): gcvT (BPO_0753).
5,10-Methylenetetrahydrofolate <=> Dihydrofolate. dUMP + 5,10-Methylenetetrahydrofolate <=> Dihydrofolate + dTMP (R02101, EC 2.1.1.45). Catalysed by thymidylate synthase: thyA (BPO_2338).
Dihydrofolate <=> Tetrahydrofolate. Tetrahydrofolate + NAD+ <=> Dihydrofolate + NADH + H+ (R00936, EC 1.5.1.3). Catalysed by dihydrofolate reductase: folA (BPO_2053).
Dihydrofolate <=> Tetrahydrofolate. Tetrahydrofolate + NADP+ <=> Dihydrofolate + NADPH + H+ (R00939, EC 1.5.1.3). Catalysed by dihydrofolate reductase: folA.
5,10-Methylenetetrahydrofolate => 5-Methyltetrahydrofolate. 5-Methyltetrahydrofolate + NAD+ <=> 5,10-Methylenetetrahydrofolate + NADH + H+ (R07168, EC 1.5.1.54). Catalysed by methylenetetrahydrofolate reductase (NADH): BPO_1978.
5,10-Methenyltetrahydrofolate => Folinic acid. Folinic acid <=> 5,10-Methenyltetrahydrofolate + H2O (R02300, EC 2.1.2.10). Catalysed by glycine cleavage system T protein (aminomethyltransferase): gcvT.
Folinic acid => 5,10-Methenyltetrahydrofolate. ATP + Folinic acid + H+ <=> ADP + Orthophosphate + 5,10-Methenyltetrahydrofolate (R02301, EC 6.3.3.2). Catalysed by 5-formyltetrahydrofolate cyclo-ligase: mthFS (BPO_1876).
5,10-Methenyltetrahydrofolate => Tetrahydrofolate. 5'-Phosphoribosylglycinamide + 5,10-Methenyltetrahydrofolate + H2O <=> 5'-Phosphoribosyl-N-formylglycinamide + Tetrahydrofolate (R04326, EC 2.1.2.2). Catalysed by phosphoribosylglycinamide formyltransferase 1: purN (BPO_0375).
10-Formyltetrahydrofolate => Tetrahydrofolate. L-Methionyl-tRNA + 10-Formyltetrahydrofolate <=> Tetrahydrofolate + N-Formylmethionyl-tRNA (R03940, EC 2.1.2.9). Catalysed by methionyl-tRNA formyltransferase: BPO_2026.
10-Formyltetrahydrofolate <=> Tetrahydrofolate. 10-Formyltetrahydrofolate + 5'-Phosphoribosylglycinamide <=> Tetrahydrofolate + 5'-Phosphoribosyl-N-formylglycinamide (R04325, EC 2.1.2.2). Catalysed by phosphoribosylglycinamide formyltransferase 1: purN.
10-Formyltetrahydrofolate <=> Tetrahydrofolate. 10-Formyltetrahydrofolate + 1-(5'-Phosphoribosyl)-5-amino-4-imidazolecarboxamide <=> Tetrahydrofolate + 1-(5'-Phosphoribosyl)-5-formamido-4-imidazolecarboxamide (R04560, EC 2.1.2.3). Catalysed by phosphoribosylaminoimidazolecarboxamide formyltransferase / IMP cyclohydrolase: purH (BPO_0373).
Folate => Tetrahydrofolate. Tetrahydrofolate + 2 NAD+ <=> Folate + 2 NADH + 2 H+ (R00937, EC 1.5.1.3). Catalysed by dihydrofolate reductase: folA.
Folate => Tetrahydrofolate. Tetrahydrofolate + 2 NADP+ <=> Folate + 2 NADPH + 2 H+ (R00940, EC 1.5.1.3). Catalysed by dihydrofolate reductase: folA.
Folate <=> Dihydrofolate. Dihydrofolate + NAD+ <=> Folate + NADH + H+ (R02235, EC 1.5.1.3). Catalysed by dihydrofolate reductase: folA.
Folate <=> Dihydrofolate. Dihydrofolate + NADP+ <=> Folate + NADPH + H+ (R02236, EC 1.5.1.3). Catalysed by dihydrofolate reductase: folA.

Modules complete in this genome
Tetrahydrofolate biosynthesis, GTP => THF (M00126)
C1-unit interconversion, prokaryotes (M00140)
Glycine cleavage system (M00621)
